# Glycerolipid metabolism - Achromobacter denitrificans
KEGG pathway adt00561
Organism: Achromobacter denitrificans (Prokaryotes > Bacteria > Betaproteobacteria > Achromobacter)
Genes are placed on KEGG's reference pathway by orthology. The organism may not use every step.
Class: Metabolism > Lipid metabolism

Reactions
1-Acyl-sn-glycerol 3-phosphate => Phosphatidate. Phosphatidate + CoA <=> 1-Acyl-sn-glycerol 3-phosphate + Acyl-CoA (R02241, EC 2.3.1.51). Catalysed by 1-acyl-sn-glycerol-3-phosphate acyltransferase: APT56_03180, APT56_04690.
Glycerol => sn-Glycerol 3-phosphate. ATP + Glycerol <=> ADP + sn-Glycerol 3-phosphate (R00847, EC 2.7.1.30). Catalysed by glycerol kinase: glpK (APT56_02870), APT56_17870.
Acyl phosphate + sn-Glycerol 3-phosphate => 1-Acyl-sn-glycerol 3-phosphate. Acyl phosphate + sn-Glycerol 3-phosphate <=> 1-Acyl-sn-glycerol 3-phosphate + Orthophosphate (R12241, EC 2.3.1.275). Catalysed by acyl phosphate:glycerol-3-phosphate acyltransferase: APT56_15180.
1,2-Diacyl-sn-glycerol => Phosphatidate. ATP + 1,2-Diacyl-sn-glycerol <=> ADP + Phosphatidate (R02240, EC 2.7.1.107). Catalysed by diacylglycerol kinase (ATP): APT56_24335.
1,2-Diacyl-sn-glycerol => 1,2-Diacyl-3-alpha-D-glucosyl-sn-glycerol. UDP-glucose + 1,2-Diacyl-sn-glycerol <=> UDP + 1,2-Diacyl-3-alpha-D-glucosyl-sn-glycerol (R10850, EC 2.4.1.337). Catalysed by 1,2-diacylglycerol 3-alpha-glucosyltransferase/glucuronosyltransferase: APT56_27085.
Glycerol <=> Glycerone. Glycerol + NAD+ <=> Glycerone + NADH + H+ (R01034, EC 1.1.1.6). Catalysed by glycerol dehydrogenase: APT56_19630.
D-Glyceraldehyde <=> D-Glycerate. D-Glyceraldehyde + NAD+ + H2O <=> D-Glycerate + NADH + H+ (R01752, EC 1.2.1.3). Catalysed by aldehyde dehydrogenase (NAD+): APT56_11500.
D-Glycerate => 2-Phospho-D-glycerate. D-Glycerate + ATP <=> 2-Phospho-D-glycerate + ADP (R08572, EC 2.7.1.165). Catalysed by glycerate 2-kinase: APT56_04650.
Glycerol <=> D-Glyceraldehyde. Glycerol + NADP+ <=> D-Glyceraldehyde + NADPH + H+ (R01041, EC 1.1.1.2). Catalysed by alcohol dehydrogenase (NADP+): APT56_19375.
Acyl-[acyl-carrier protein] => Acyl phosphate. Acyl-[acyl-carrier protein] + Orthophosphate <=> Acyl phosphate + Acyl-carrier protein (R12240, EC 2.3.1.274). Catalysed by phosphate acyltransferase: APT56_06775.
